Organism: Gossypium hirsutum
Source: MapMan bin assignment (PLAZA 5.0)

Genes assigned to this bin (34):
Gohir.A05G229700, Gohir.D04G061400, Gohir.D06G039700, Gohir.A11G125200, Gohir.A01G151436, Gohir.A13G066001, Gohir.D10G219600, Gohir.A10G085800, Gohir.D10G150600, Gohir.D12G154400, Gohir.A10G115900, Gohir.A05G128366, Gohir.D10G102700, Gohir.D05G023700, Gohir.D01G144800, Gohir.D12G003000, Gohir.D05G231800, Gohir.A02G121700, Gohir.D02G195600, Gohir.D05G231900, Gohir.A05G022200, Gohir.D06G039800, Gohir.A07G007400, Gohir.A06G038200, Gohir.A03G172400,
Gohir.A05G351300, Gohir.A05G229600, Gohir.D03G064200, Gohir.D11G130400, Gohir.A12G003300, Gohir.D13G055300, Gohir.D05G128800, Gohir.A12G150650, Gohir.A10G211400

MapMan bin: Solute transport > carrier-mediated transport > APC superfamily > SulP family > sulfate transporter (SULTR)
Identifier: 24.2.3.1.1
Parent bin: Solute transport > carrier-mediated transport > APC superfamily > SulP family
